Organism: Sphingobacterium cellulitidis. Proteins placed by automatic annotation (unreviewed entries).

Member: tRNA (guanine(46)-N(7))-methyltransferase (EC 2.1.1.33). Genes: trmB (GCM10011516_04820, A0A8H9KSE8)
  guanosine(46) in tRNA + S-adenosyl-L-methionine = N(7)-methylguanosine(46) in tRNA + S-adenosyl-L-homocysteine [RHEA:42708]

Pathway: N(7)-methylguanine-tRNA biosynthesis (trna modification) in Sphingobacterium cellulitidis.
